Histidine metabolism - Moritella viscosa
KEGG pathway mvs00340
Organism: Moritella viscosa (Prokaryotes > Bacteria > other Gammaproteobacteria > Moritella)
The steps and any description are KEGG's general ones. This genome's genes are matched to them by orthology.
Class: Metabolism > Amino acid metabolism

Histidine biosynthesis, PRPP => histidine (module M00026, complete in this genome)
1. 5-Phospho-alpha-D-ribose 1-diphosphate <=> 1-(5-Phospho-D-ribosyl)-ATP. 1-(5-Phospho-D-ribosyl)-ATP + Diphosphate <=> ATP + 5-Phospho-alpha-D-ribose 1-diphosphate (R01071, EC 2.4.2.17). Catalysed by ATP phosphoribosyltransferase: hisG (MVIS_2294).
2. 1-(5-Phospho-D-ribosyl)-ATP => Phosphoribosyl-AMP. 1-(5-Phospho-D-ribosyl)-ATP + H2O <=> Phosphoribosyl-AMP + Diphosphate (R04035, EC 3.6.1.31). Catalysed by phosphoribosyl-AMP cyclohydrolase / phosphoribosyl-ATP pyrophosphohydrolase: hisI (MVIS_2300).
3. Phosphoribosyl-AMP => 5-(5-Phospho-D-ribosylaminoformimino)-1-(5-phosphoribosyl)-imidazole-4-carboxamide. Phosphoribosyl-AMP + H2O <=> 5-(5-Phospho-D-ribosylaminoformimino)-1-(5-phosphoribosyl)-imidazole-4-carboxamide (R04037, EC 3.5.4.19). Catalysed by phosphoribosyl-AMP cyclohydrolase / phosphoribosyl-ATP pyrophosphohydrolase: hisI.
4. 5-(5-Phospho-D-ribosylaminoformimino)-1-(5-phosphoribosyl)-imidazole-4-carboxamide <=> N-(5'-Phospho-D-1'-ribulosylformimino)-5-amino-1-(5''-phospho-D-ribosyl)-4-imidazolecarboxamide (R04640, EC 5.3.1.16). Catalysed by phosphoribosylformimino-5-aminoimidazole carboxamide ribotide isomerase: MVIS_1783.
5. N-(5'-Phospho-D-1'-ribulosylformimino)-5-amino-1-(5''-phospho-D-ribosyl)-4-imidazolecarboxamide => D-erythro-1-(Imidazol-4-yl)glycerol 3-phosphate. N-(5'-Phospho-D-1'-ribulosylformimino)-5-amino-1-(5''-phospho-D-ribosyl)-4-imidazolecarboxamide + L-Glutamine <=> D-erythro-1-(Imidazol-4-yl)glycerol 3-phosphate + 1-(5'-Phosphoribosyl)-5-amino-4-imidazolecarboxamide + L-Glutamate (R04558, EC 4.3.2.10). Catalysed by imidazole glycerol-phosphate synthase subunit HisF: hisF (MVIS_2299); imidazole glycerol-phosphate synthase subunit HisH: hisH (MVIS_2298).
6. D-erythro-1-(Imidazol-4-yl)glycerol 3-phosphate => 3-(Imidazol-4-yl)-2-oxopropyl phosphate. D-erythro-1-(Imidazol-4-yl)glycerol 3-phosphate <=> 3-(Imidazol-4-yl)-2-oxopropyl phosphate + H2O (R03457, EC 4.2.1.19). Catalysed by imidazoleglycerol-phosphate dehydratase / histidinol-phosphatase: hisB (MVIS_2297).
7. 3-(Imidazol-4-yl)-2-oxopropyl phosphate <=> L-Histidinol phosphate. L-Histidinol phosphate + 2-Oxoglutarate <=> 3-(Imidazol-4-yl)-2-oxopropyl phosphate + L-Glutamate (R03243, EC 2.6.1.9). Catalysed by histidinol-phosphate aminotransferase: hisC (MVIS_2296), MVIS_2578.
8. L-Histidinol phosphate => L-Histidinol. L-Histidinol phosphate + H2O <=> L-Histidinol + Orthophosphate (R03013, EC 3.1.3.15). Catalysed by imidazoleglycerol-phosphate dehydratase / histidinol-phosphatase: hisB.
9. L-Histidinol => L-Histidinal. L-Histidinol + NAD+ <=> L-Histidinal + NADH + H+ (R03012, EC 1.1.1.23). Catalysed by histidinol dehydrogenase: hisD (MVIS_2295).
10. L-Histidinal => L-Histidine. L-Histidinal + H2O + NAD+ <=> L-Histidine + NADH + H+ (R01163, EC 1.1.1.23). Catalysed by histidinol dehydrogenase: hisD.

Histidine degradation, histidine => N-formiminoglutamate => glutamate (module M00045, complete in this genome)
1. L-Histidine => Urocanate. L-Histidine <=> Urocanate + Ammonia (R01168, EC 4.3.1.3). Catalysed by histidine ammonia-lyase: MVIS_1495, hutH (MVIS_2739).
2. Urocanate => 4-Imidazolone-5-propanoate. 4-Imidazolone-5-propanoate <=> Urocanate + H2O (R02914, EC 4.2.1.49). Catalysed by urocanate hydratase: hutU (MVIS_2738).
3. 4-Imidazolone-5-propanoate => N-Formimino-L-glutamate. 4-Imidazolone-5-propanoate + H2O <=> N-Formimino-L-glutamate (R02288, EC 3.5.2.7). Catalysed by imidazolonepropionase: hutI (MVIS_2736).
4. N-Formimino-L-glutamate => N-Formyl-L-glutamate. Reaction R02286. No gene is listed for this step.
5. N-Formyl-L-glutamate => L-Glutamate. Reaction R00525. No gene is listed for this step.
- Alternative to steps 4-5: N-Formimino-L-glutamate => L-Glutamate. N-Formimino-L-glutamate + H2O <=> L-Glutamate + Formamide (R02285, EC 3.5.3.8). Catalysed by formiminoglutamase: hutG (MVIS_1563), hutG (MVIS_2737).

Modules complete in this genome
- Histidine biosynthesis, PRPP => histidine (M00026)
- Histidine degradation, histidine => N-formiminoglutamate => glutamate (M00045)
